NAD(+) biosynthesis in Bacillus benzoevorans

Class: Cofactor biosynthesis. Proteins placed by automatic annotation (unreviewed entries).

Sub-pathway: iminoaspartate from L-aspartate (oxidase route)
Step 1 of 1: L-aspartate oxidase (EC 1.4.3.16). Genes: HNR53_002540 (A0A7X0HSB6)
  L-aspartate + O2 = iminosuccinate + H2O2 [RHEA:25876]

Sub-pathway: nicotinate D-ribonucleotide from nicotinate
Step 1 of 1: nicotinate phosphoribosyltransferase (EC 6.3.4.21). Genes: HNR53_001802 (A0A7X0LWB9)
  5-phospho-alpha-D-ribose 1-diphosphate + nicotinate + ATP + H2O = nicotinate beta-D-ribonucleotide + ADP + phosphate + diphosphate [RHEA:36163]

Sub-pathway: quinolinate from iminoaspartate
Step 1 of 1: quinolinate synthase (EC 2.5.1.72). Genes: nadA (HNR53_002542, A0A7X0HS76)
  iminosuccinate + dihydroxyacetone phosphate = quinolinate + phosphate + 2 H2O + H(+) [RHEA:25888]

Sub-pathway: nicotinate D-ribonucleotide from quinolinate
Step 1 of 1: nicotinate-nucleotide diphosphorylase (carboxylating) (EC 2.4.2.19). Genes: HNR53_002541 (A0A7X0HU11)
  nicotinate beta-D-ribonucleotide + CO2 + diphosphate = quinolinate + 5-phospho-alpha-D-ribose 1-diphosphate + 2 H(+) [RHEA:12733]

Sub-pathway: deamido-NAD(+) from nicotinate D-ribonucleotide
Step 1 of 1: nicotinate-nucleotide adenylyltransferase (EC 2.7.7.18). Genes: nadD (HNR53_002602, A0A7X0HSB7), nadD (HNR53_001948, A0A7X0LVA6)
  nicotinate beta-D-ribonucleotide + ATP + H(+) = deamido-NAD(+) + diphosphate [RHEA:22860]

Sub-pathway: NAD(+) from deamido-NAD(+) (ammonia route)
Step 1 of 1: NAD(+) synthase (EC 6.3.1.5). Genes: nadE (HNR53_001803, A0A7X0HQP6)
  deamido-NAD(+) + NH4(+) + ATP = AMP + diphosphate + NAD(+) + H(+) [RHEA:21188]
